Organism: Panicum hallii
Source: MapMan bin assignment (PLAZA 5.0)

Genes assigned to this bin (2):
- Pahal.7G207700
- Pahal.1G304100

MapMan bin: Protein biosynthesis > translation initiation > mRNA loading > eIF-iso4F unwinding complex > component eIF-iso4G
Identifier: 17.4.2.4.2
Parent bin: Protein biosynthesis > translation initiation > mRNA loading > eIF-iso4F unwinding complex
